One subsystem of EMBL GEMs Deinococcus maricopensis DSM 21211, a genome-scale metabolic model of Deinococcus maricopensis DSM 21211: 6 reactions and 14 genes.
The model file names no subsystems; reactions are grouped by the subsystem or pathway that their identifiers have in BiGG, VMH, KEGG or MetaCyc, so a group may be only a fragment of its pathway.

1. Glycerol-3-phosphate dehydrogenase (FAD), EC 1.1.99.5
   Flavin adenine dinucleotide oxidized + Glycerol 3-phosphate => Dihydroxyacetone phosphate + Flavin adenine dinucleotide reduced  (cytosol)
   Genes: WP_013555839.1

2. Gamma-hydroxybutyrate dehydrogenase (NADPH), EC 1.1.1.-, 1.1.1.
   H+ + Nicotinamide adenine dinucleotide phosphate - reduced + Succinic semialdehyde <=> Gamma-hydroxybutyrate + Nicotinamide adenine dinucleotide phosphate  (cytosol)
   Genes: WP_013555491.1

3. Isobutyryl-CoA mutase, EC 5.4.99.13
   Butanoyl-CoA <=> Isobutyryl-CoA  (cytosol)
   Genes: WP_013556494.1 and WP_013556931.1

4. Inositol 2-dehydrogenase, EC 1.1.1.18
   Myo-Inositol + Nicotinamide adenine dinucleotide => H+ + Nicotinamide adenine dinucleotide - reduced + 2-Inosose  (cytosol)
   Genes: WP_013555343.1 or WP_013557011.1

5. 3-oxoacid CoA-transferase (Succinyl-CoA: acetoacetate), EC 2.8.3.5
   Acetoacetate + Succinyl-CoA => Acetoacetyl-CoA + Succinate  (cytosol)
   Genes: WP_013557683.1 or WP_013557792.1 or (WP_013555542.1 and WP_013555543.1) or (WP_013555542.1 and WP_013555658.1) or (WP_013555657.1 and WP_013555658.1) or (WP_013555658.1 and WP_013557683.1) or (WP_013555658.1 and WP_013557794.1)

6. Pyruvate,phosphate dikinase., EC 2.7.9.1
   ATP + Phosphate + Pyruvate => AMP + H+ + Phosphoenolpyruvate + Diphosphate  (cytosol)
   Genes: WP_013555502.1

Genes: WP_013555839.1, WP_013555491.1, WP_013556494.1, WP_013556931.1, WP_013555343.1, WP_013557011.1, WP_013557683.1, WP_013557792.1, WP_013555542.1, WP_013555543.1, WP_013555658.1, WP_013555657.1, WP_013557794.1, WP_013555502.1

Subsystem: Central Metabolism